Glycolysis in Hippocampus comes

Class: Carbohydrate degradation. Proteins placed by automatic annotation (unreviewed entries).

Sub-pathway: D-glyceraldehyde 3-phosphate and glycerone phosphate from D-glucose
Step 1 of 4: hexokinase (EC 2.7.1.1); glucokinase (EC 2.7.1.2). Genes: ENSHCOG00000019839.1 (A0A3Q2YDX7), ENSHCOG00000020782.1 (A0A3Q2YFB3), ENSHCOG00000014007.1 (A0A3Q2Z1N6)
  D-glucose + ATP = D-glucose 6-phosphate + ADP + H(+) [RHEA:17825]
  a D-hexose + ATP = a D-hexose 6-phosphate + ADP + H(+) [RHEA:22740]
Step 1 of 4: hexokinase (EC 2.7.1.1); glucokinase (EC 2.7.1.2). Genes: ENSHCOG00000004285.1 (A0A3Q3D581)
  D-glucose + ATP = D-glucose 6-phosphate + ADP + H(+) [RHEA:17825]
  a D-hexose + ATP = a D-hexose 6-phosphate + ADP + H(+) [RHEA:22740]
  D-fructose + ATP = D-fructose 6-phosphate + ADP + H(+) [RHEA:16125]
Step 1 of 4: hexokinase (EC 2.7.1.1); glucokinase (EC 2.7.1.2); mannokinase (EC 2.7.1.7). Genes: ENSHCOG00000006726.1 (A0A3Q2XMA8)
  D-glucose + ATP = D-glucose 6-phosphate + ADP + H(+) [RHEA:17825]
  a D-hexose + ATP = a D-hexose 6-phosphate + ADP + H(+) [RHEA:22740]
  D-fructose + ATP = D-fructose 6-phosphate + ADP + H(+) [RHEA:16125]
  D-mannose + ATP = D-mannose 6-phosphate + ADP + H(+) [RHEA:11028]
Step 2 of 4: glucose-6-phosphate isomerase (EC 5.3.1.9). Genes: pgi (A0A3Q2X8Z3)
  alpha-D-glucose 6-phosphate = beta-D-fructose 6-phosphate [RHEA:11816]
Step 3 of 4: 6-phosphofructokinase (EC 2.7.1.11). Genes: ENSHCOG00000015935.1 (A0A3Q2Y717), ENSHCOG00000017753.1 (A0A3Q2Y9L3), ENSHCOG00000020330.1 (A0A3Q2YEN2), ENSHCOG00000020895.1 (A0A3Q2YFY4), ENSHCOG00000011140.1 (A0A3Q2YXM4)
  beta-D-fructose 6-phosphate + ATP = beta-D-fructose 1,6-bisphosphate + ADP + H(+) [RHEA:16109]
Step 4 of 4: fructose-bisphosphate aldolase (EC 4.1.2.13). Genes: ENSHCOG00000019659.1 (A0A3Q2YDI0), ENSHCOG00000018942.1 (A0A3Q2YPK8), ENSHCOG00000016623.1 (A0A3Q2ZI26), ENSHCOG00000000228.1 (A0A3Q3DUF0)
  beta-D-fructose 1,6-bisphosphate = D-glyceraldehyde 3-phosphate + dihydroxyacetone phosphate [RHEA:14729]

Sub-pathway: D-glyceraldehyde 3-phosphate from glycerone phosphate
Step 1 of 1: triose-phosphate isomerase (EC 5.3.1.1); methylglyoxal synthase (EC 4.2.3.3). Genes: ENSHCOG00000017341.1 (A0A3Q2Y8Q7)
  D-glyceraldehyde 3-phosphate = dihydroxyacetone phosphate [RHEA:18585]
  dihydroxyacetone phosphate = methylglyoxal + phosphate [RHEA:17937]

Sub-pathway: pyruvate from D-glyceraldehyde 3-phosphate
Step 1 of 5: glyceraldehyde-3-phosphate dehydrogenase (phosphorylating) (EC 1.2.1.12); glyceraldehyde-3-phosphate dehydrogenase (NAD(P)(+)) (phosphorylating) (EC 1.2.1.59). Genes: ENSHCOG00000009741.1 (A0A3Q2Z830)
  D-glyceraldehyde 3-phosphate + phosphate + NAD(+) = (2R)-3-phospho-glyceroyl phosphate + NADH + H(+) [RHEA:10300]
Step 1 of 5: glyceraldehyde-3-phosphate dehydrogenase (phosphorylating) (EC 1.2.1.12); glyceraldehyde-3-phosphate dehydrogenase (NAD(P)(+)) (phosphorylating) (EC 1.2.1.59). Genes: ENSHCOG00000017735.1 (A0A3Q2Z4C2)
  D-glyceraldehyde 3-phosphate + phosphate + NAD(+) = (2R)-3-phospho-glyceroyl phosphate + NADH + H(+) [RHEA:10300]
  S-nitroso-L-cysteinyl-[GAPDH] + L-cysteinyl-[protein] = L-cysteinyl-[GAPDH] + S-nitroso-L-cysteinyl-[protein] [RHEA:66684]
Step 2 of 5: phosphoglycerate kinase (EC 2.7.2.3). Genes: ENSHCOG00000013134.1 (A0A3Q2Y0Z1)
  (2R)-3-phosphoglycerate + ATP = (2R)-3-phospho-glyceroyl phosphate + ADP [RHEA:14801]
Step 4 of 5: phosphopyruvate hydratase (EC 4.2.1.11). Genes: ENSHCOG00000005868.1 (A0A3Q2XIQ0), ENSHCOG00000009145.1 (A0A3Q2YSP5)
  (2R)-2-phosphoglycerate = phosphoenolpyruvate + H2O [RHEA:10164]
Step 5 of 5: pyruvate kinase (EC 2.7.1.40). Genes: ENSHCOG00000021115.1 (A0A3Q2X7I7), ENSHCOG00000014717.1 (A0A3Q2Y2Q3), ENSHCOG00000016942.1 (A0A3Q3DJD9)
  pyruvate + ATP = phosphoenolpyruvate + ADP + H(+) [RHEA:18157]

Not placed at a step:
Other members. Genes: ENSHCOG00000017211.1 (A0A3Q2Y598), ENSHCOG00000017399.1 (A0A3Q2Y8M0), ENSHCOG00000018346.1 (A0A3Q2YNA4), ENSHCOG00000008409.1 (A0A3Q2YS38)
